Butanoate metabolism - Exiguobacterium sibiricum
KEGG pathway esi00650
Organism: Exiguobacterium sibiricum (Prokaryotes > Bacteria > Bacilli > Exiguobacterium)
Derived from the reference map by orthology, which does not show that the pathway is active here.
Class: Metabolism > Carbohydrate metabolism

Reactions
* Acetyl-CoA <=> Acetoacetyl-CoA. 2 Acetyl-CoA <=> CoA + Acetoacetyl-CoA (R00238, EC 2.3.1.9). Catalysed by acetyl-CoA C-acetyltransferase: Exig_1175.
* Acetoacetate <=> (R)-3-Hydroxybutanoate. (R)-3-Hydroxybutanoate + NAD+ <=> Acetoacetate + NADH + H+ (R01361, EC 1.1.1.30). Catalysed by 3-hydroxybutyrate dehydrogenase: Exig_1174, Exig_2855.
* Succinate semialdehyde => Succinate. Succinate semialdehyde + NAD+ + H2O <=> Succinate + NADH + H+ (R00713, EC 1.2.1.16). Catalysed by succinate-semialdehyde dehydrogenase / glutarate-semialdehyde dehydrogenase: Exig_0263, Exig_1464.
* Succinate semialdehyde => Succinate. Succinate semialdehyde + NADP+ + H2O <=> Succinate + NADPH + H+ (R00714, EC 1.2.1.16, 1.2.1.79). Catalysed by succinate-semialdehyde dehydrogenase / glutarate-semialdehyde dehydrogenase: Exig_0263, Exig_1464.
* Acetoacetate <=> Acetoacetyl-CoA. Succinyl-CoA + Acetoacetate <=> Succinate + Acetoacetyl-CoA (R00410, EC 2.8.3.5). Catalysed by 3-oxoacid CoA-transferase subunit A: Exig_1172; 3-oxoacid CoA-transferase subunit B: Exig_1173.
* Succinate <=> Fumarate. Quinone + Succinate <=> Hydroquinone + Fumarate (R02164, EC 1.3.5.1). Catalysed by succinate dehydrogenase flavoprotein subunit: Exig_2157; succinate dehydrogenase iron-sulfur subunit: Exig_2156; succinate dehydrogenase cytochrome b subunit: Exig_2158.
* Pyruvate => Acetyl-CoA. Acetyl-CoA + Formate <=> CoA + Pyruvate (R00212, EC 2.3.1.54). Catalysed by formate C-acetyltransferase: Exig_0607.
* Pyruvate => (S)-2-Acetolactate. (S)-2-Acetolactate + CO2 <=> 2 Pyruvate (R00226, EC 2.2.1.6). Catalysed by acetolactate synthase I/II/III large subunit: Exig_0262, Exig_2261.
* (S)-2-Acetolactate => (R)-Acetoin. (S)-2-Acetolactate <=> (R)-Acetoin + CO2 (R02948, EC 4.1.1.5). Catalysed by acetolactate decarboxylase: Exig_2262.
* Pyruvate => Acetyl-CoA. 2 Reduced ferredoxin + Acetyl-CoA + CO2 + 2 H+ <=> 2 Oxidized ferredoxin + Pyruvate + CoA (R01196, EC 1.2.7.11). Catalysed by 2-oxoglutarate/2-oxoacid ferredoxin oxidoreductase subunit alpha: Exig_1030; 2-oxoglutarate/2-oxoacid ferredoxin oxidoreductase subunit beta: Exig_1031.
* Butanal => Butanoyl-CoA. Butanal + CoA + NAD+ <=> Butanoyl-CoA + NADH + H+ (R01172, EC 1.2.1.10). Catalysed by acetaldehyde dehydrogenase / alcohol dehydrogenase: Exig_1232.
* Butanoyl-CoA <=> Butanoylphosphate. Butanoyl-CoA + Orthophosphate <=> CoA + Butanoylphosphate (R01174, EC 2.3.1.19). Catalysed by phosphate butyryltransferase: Exig_0915.
* Butanoic acid <=> Butanoylphosphate. ATP + Butanoic acid <=> ADP + Butanoylphosphate (R01688, EC 2.7.2.7). Catalysed by butyrate kinase: Exig_0917.
* (S)-3-Hydroxybutanoyl-CoA <=> Acetoacetyl-CoA. (S)-3-Hydroxybutanoyl-CoA + NAD+ <=> Acetoacetyl-CoA + NADH + H+ (R01975, EC 1.1.1.35). Catalysed by 3-hydroxyacyl-CoA dehydrogenase: Exig_2354.
* (S)-3-Hydroxybutanoyl-CoA <=> Acetoacetyl-CoA. (S)-3-Hydroxybutanoyl-CoA + NADP+ <=> Acetoacetyl-CoA + NADPH + H+ (R01976, EC 1.1.1.157). Catalysed by 3-hydroxybutyryl-CoA dehydrogenase: Exig_0396.
